D-Amino acid metabolism - Mammaliicoccus lentus
KEGG pathway mlen00470
Organism: Mammaliicoccus lentus (Prokaryotes > Bacteria > Bacilli > Mammaliicoccus)
Derived from the reference map by orthology, which does not show that the pathway is active here.
Class: Metabolism > Metabolism of other amino acids

## Reactions
D-Ornithine <=> 5-Amino-2-oxopentanoic acid. D-Ornithine + 2-Oxo acid <=> 5-Amino-2-oxopentanoic acid + D-Amino acid (R02459, EC 2.6.1.21). Catalysed by D-alanine transaminase: dat (H3V22_03835).
D-Arginine <=> 5-Guanidino-2-oxopentanoate. D-Arginine + 2-Oxo acid <=> 5-Guanidino-2-oxopentanoate + D-Amino acid (R02924, EC 2.6.1.21). Catalysed by D-alanine transaminase: dat.
L-Alanine <=> D-Alanine (R00401, EC 5.1.1.1). Catalysed by alanine racemase: alr (H3V22_01980), alr (H3V22_05340).
D-Alanine <=> Pyruvate. D-Alanine + 2-Oxoglutarate <=> Pyruvate + D-Glutamate (R01148, EC 2.6.1.21). Catalysed by D-alanine transaminase: dat.
D-Alanine => D-Alanyl-D-alanine. ATP + 2 D-Alanine <=> ADP + Orthophosphate + D-Alanyl-D-alanine (R01150, EC 6.3.2.4). Catalysed by D-alanine-D-alanine ligase: H3V22_05380.
D-Alanine <=> Pyruvate. D-Amino acid + Pyruvate <=> 2-Oxo acid + D-Alanine (R01344, EC 2.6.1.21). Catalysed by D-alanine transaminase: dat.
D-Alanine => O-D-Alanyl-poly(ribitol phosphate). ATP + D-Alanine + Poly(ribitol phosphate) <=> AMP + Diphosphate + O-D-Alanyl-poly(ribitol phosphate) (R02718, EC 6.1.1.13). Catalysed by D-alanine--poly(phosphoribitol) ligase subunit 1: dltA (H3V22_12965); D-alanine--poly(phosphoribitol) ligase subunit 2: dltC (H3V22_12975).
D-Glutamine => D-Glutamate. D-Glutamine + H2O <=> D-Glutamate + Ammonia (R01579, EC 3.5.1.2). Catalysed by phosphoribosylformylglycinamidine synthase subunit PurQ / glutaminase: purQ (H3V22_13745).
D-Glutamate => UDP-N-acetylmuramoyl-L-alanyl-D-glutamate. ATP + UDP-N-acetylmuramoyl-L-alanine + D-Glutamate <=> ADP + Orthophosphate + UDP-N-acetylmuramoyl-L-alanyl-D-glutamate (R02783, EC 6.3.2.9). Catalysed by UDP-N-acetylmuramoylalanine--D-glutamate ligase: H3V22_00290.
N-Acetyl-D-glutamate <=> N-Acetyl-L-glutamate (R13097, EC 5.1.1.25). Catalysed by L-Ala-D/L-Glu epimerase / N-acetyl-D-glutamate racemase: H3V22_09765.
L-Glutamate <=> D-Glutamate (R00260, EC 5.1.1.3). Catalysed by glutamate racemase: racE (H3V22_00210), H3V22_07405.
D-Serine <=> Pyruvate. D-Serine <=> Pyruvate + Ammonia (R00221, EC 4.3.1.18). Catalysed by D-serine dehydratase: H3V22_06440.
D-Phenylalanine <=> Phenylpyruvate. D-Phenylalanine + 2-Oxoglutarate <=> Phenylpyruvate + D-Glutamate (R01582, EC 2.6.1.21). Catalysed by D-alanine transaminase: dat.
L-Proline <=> D-Proline (R01255, EC 5.1.1.4). Catalysed by proline racemase: H3V22_11090.
meso-2,6-Diaminoheptanedioate => L-Lysine. meso-2,6-Diaminoheptanedioate <=> L-Lysine + CO2 (R00451, EC 4.1.1.20). Catalysed by diaminopimelate decarboxylase: lysA (H3V22_01985).
D-Lysine => 6-Amino-2-oxohexanoate. D-Lysine + 2-Oxo acid <=> 6-Amino-2-oxohexanoate + D-Amino acid (R02851, EC 2.6.1.21). Catalysed by D-alanine transaminase: dat.

## Compounds on the reference map, across all species
Pyruvate; L-Glutamate; 2-Oxoglutarate; Oxaloacetate; Glycine; L-Alanine; L-Lysine; L-Aspartate; L-Arginine; L-Glutamine; L-Serine; L-Methionine; L-Ornithine; L-Phenylalanine; Acetaldehyde; L-Cysteine; D-Alanine; Putrescine; L-Histidine; L-Proline; Phenylpyruvate; L-Threonine; D-Glutamate; D-Aspartate; 5-Aminopentanoate; 2,5-Dioxopentanoate; D-Ornithine; N-Acetyl-L-glutamate; LL-2,6-Diaminoheptanedioate; meso-2,6-Diaminoheptanedioate; UDP-N-acetylmuramoyl-L-alanyl-D-glutamate; D-Lysine; D-Serine; D-Proline; D-Arginine; D-Cysteine; D-Glutamine; D-Threonine; D-Methionine; D-Alanyl-D-alanine; 5-Amino-2-oxopentanoic acid; Hydroxyproline; 4-Methylthio-2-oxobutanoic acid; Bacitracin; Cadaverine; D-Lombricine; 5-Oxo-D-proline; D-Phenylalanine; N-Phospho-D-lombricine; 6-Amino-2-oxohexanoate; 2-Amino-4-oxopentanoic acid; cis-4-Hydroxy-D-proline; 1-Pyrroline-2-carboxylate; 5-Guanidino-2-oxopentanoate; 5-D-Glutamyl-D-glutamyl-peptide; (2R,4S)-2,4-Diaminopentanoate; O-D-Alanyl-poly(ribitol phosphate); 1-Pyrroline-4-hydroxy-2-carboxylate; D-Alanyl-alanyl-poly(glycerolphosphate); (2R,5S)-2,5-Diaminohexanoate; N-Acetyl-D-phenylalanine; 2-Amino-5-oxohexanoate; Linatine; 2-Oxo-4-hydroxy-5-aminovalerate; Pyrrole-2-carboxylate; D-Histidine; Staphylopine; (2S)-2-Amino-4-{[(1R)-1-carboxy-2-(1H-imidazol-4-yl)ethyl]amino}butanoate; N-Acetyl-D-glutamate

## Related pathways
Glycolysis / Gluconeogenesis; Citrate cycle (TCA cycle); Alanine, aspartate and glutamate metabolism; Glycine, serine and threonine metabolism; Cysteine and methionine metabolism; Lysine biosynthesis; Lysine degradation; Arginine and proline metabolism; Histidine metabolism; Phenylalanine metabolism; Peptidoglycan biosynthesis; Pyruvate metabolism
